Valine, leucine and isoleucine biosynthesis - Allosphingosinicella flava
KEGG pathway sflv00290
Organism: Allosphingosinicella flava (Prokaryotes > Bacteria > Alphaproteobacteria > Allosphingosinicella)
Projected from a reference pathway through KEGG orthologs, so not all of it need apply to this organism.
Class: Metabolism > Amino acid metabolism

## Valine/isoleucine biosynthesis, pyruvate => valine / 2-oxobutanoate => isoleucine (module M00019, partly present)
1) Pyruvate => (S)-2-Acetolactate. (S)-2-Acetolactate + CO2 <=> 2 Pyruvate (R00226, EC 2.2.1.6). Catalysed by acetolactate synthase I/II/III large subunit: IC614_00760.
2) (S)-2-Acetolactate <=> 3-Hydroxy-3-methyl-2-oxobutanoic acid (R05071, EC 1.1.1.86). Catalysed by ketol-acid reductoisomerase: ilvC (IC614_04675).
3) 3-Hydroxy-3-methyl-2-oxobutanoic acid <=> (R)-2,3-Dihydroxy-3-methylbutanoate. (R)-2,3-Dihydroxy-3-methylbutanoate + NADP+ <=> 3-Hydroxy-3-methyl-2-oxobutanoic acid + NADPH + H+ (R04440, EC 1.1.1.86). Catalysed by ketol-acid reductoisomerase: ilvC.
Alternative to steps 2-3: (S)-2-Acetolactate => (R)-2,3-Dihydroxy-3-methylbutanoate. (R)-2,3-Dihydroxy-3-methylbutanoate + NADP+ <=> (S)-2-Acetolactate + NADPH + H+ (R04439, EC 1.1.1.86). Catalysed by ketol-acid reductoisomerase: ilvC.
4) (R)-2,3-Dihydroxy-3-methylbutanoate => 3-Methyl-2-oxobutanoic acid. Reaction R04441. No gene is listed for this step.
5) 3-Methyl-2-oxobutanoic acid => L-Valine. L-Valine + 2-Oxoglutarate <=> 3-Methyl-2-oxobutanoic acid + L-Glutamate (R01214, EC 2.6.1.42). Catalysed by branched-chain amino acid aminotransferase: IC614_00390.
6) New starting compound: 2-Oxobutanoate => (S)-2-Aceto-2-hydroxybutanoate. Pyruvate + 2-Oxobutanoate <=> (S)-2-Aceto-2-hydroxybutanoate + CO2 (R08648, EC 2.2.1.6). Catalysed by acetolactate synthase I/II/III large subunit: IC614_00760.
7) (S)-2-Aceto-2-hydroxybutanoate <=> (R)-3-Hydroxy-3-methyl-2-oxopentanoate (R05069, EC 1.1.1.86). Catalysed by ketol-acid reductoisomerase: ilvC.
8) (R)-3-Hydroxy-3-methyl-2-oxopentanoate <=> (R)-2,3-Dihydroxy-3-methylpentanoate. (R)-2,3-Dihydroxy-3-methylpentanoate + NADP+ <=> (R)-3-Hydroxy-3-methyl-2-oxopentanoate + NADPH + H+ (R05068, EC 1.1.1.86). Catalysed by ketol-acid reductoisomerase: ilvC.
9) (R)-2,3-Dihydroxy-3-methylpentanoate => (S)-3-Methyl-2-oxopentanoic acid. Reaction R05070. No gene is listed for this step.
10) (S)-3-Methyl-2-oxopentanoic acid => L-Isoleucine. L-Isoleucine + 2-Oxoglutarate <=> (S)-3-Methyl-2-oxopentanoic acid + L-Glutamate (R02199, EC 2.6.1.42). Catalysed by branched-chain amino acid aminotransferase: IC614_00390.

## Further reactions
L-Threonine => 2-Oxobutanoate. L-Threonine <=> 2-Oxobutanoate + Ammonia (R00996, EC 4.3.1.19). Catalysed by threonine dehydratase: IC614_04435, IC614_07090.
3-Methyl-2-oxobutanoic acid => L-Valine. L-Valine + H2O + NAD+ <=> 3-Methyl-2-oxobutanoic acid + Ammonia + NADH + H+ (R01434, EC 1.4.1.9). Catalysed by leucine dehydrogenase: IC614_03155.
(S)-3-Methyl-2-oxopentanoic acid => L-Isoleucine. L-Isoleucine + NAD+ + H2O <=> (S)-3-Methyl-2-oxopentanoic acid + Ammonia + NADH + H+ (R02196, EC 1.4.1.9). Catalysed by leucine dehydrogenase: IC614_03155.
L-Leucine <=> 4-Methyl-2-oxopentanoate. L-Leucine + H2O + NAD+ <=> 4-Methyl-2-oxopentanoate + Ammonia + NADH + H+ (R01088, EC 1.4.1.9). Catalysed by leucine dehydrogenase: IC614_03155.
L-Leucine <=> 4-Methyl-2-oxopentanoate. L-Leucine + 2-Oxoglutarate <=> 4-Methyl-2-oxopentanoate + L-Glutamate (R01090, EC 2.6.1.42). Catalysed by branched-chain amino acid aminotransferase: IC614_00390.
